# Fructose and mannose metabolism - Chryseobacterium arthrosphaerae
KEGG pathway carh00051
Organism: Chryseobacterium arthrosphaerae (Prokaryotes > Bacteria > Bacteroidota > Chryseobacterium)
Projected from a reference pathway through KEGG orthologs, so not all of it need apply to this organism.
Class: Metabolism > Carbohydrate metabolism

[GDP-L-Fuc biosynthesis, GDP-Man => GDP-L-Fuc (module M01016, complete in this genome)]
(1) GDP-mannose => GDP-4-dehydro-6-deoxy-D-mannose. GDP-mannose <=> GDP-4-dehydro-6-deoxy-D-mannose + H2O (R00888, EC 4.2.1.47). Catalysed by GDPmannose 4,6-dehydratase: gmd (EGY05_23595).
(2) GDP-4-dehydro-6-deoxy-D-mannose => GDP-L-fucose. GDP-L-fucose + NADP+ <=> GDP-4-dehydro-6-deoxy-D-mannose + NADPH + H+ (R05692, EC 1.1.1.271). Catalysed by GDP-L-fucose synthase: EGY05_23600.

[GDP-Man biosynthesis, Man => GDP-Man (module M01015, partly present)]
(1) D-Mannose => D-Mannose 6-phosphate. Reaction R01326. No gene is listed for this step.
(2) D-Mannose 6-phosphate <=> D-Mannose 1-phosphate (R01818, EC 5.4.2.8). Catalysed by phosphomannomutase: glmM (EGY05_21595).
(3) D-Mannose 1-phosphate => GDP-mannose. GTP + D-Mannose 1-phosphate <=> Diphosphate + GDP-mannose (R00885, EC 2.7.7.13). Catalysed by mannose-1-phosphate guanylyltransferase: EGY05_22085.

[Further reactions]
* D-Fructose => D-Fructose 6-phosphate. ATP + D-Fructose <=> ADP + D-Fructose 6-phosphate (R00760, EC 2.7.1.4). Catalysed by fructokinase: EGY05_03855, EGY05_11760.
* D-Fructose 6-phosphate => D-Fructose 1,6-bisphosphate. ATP + D-Fructose 6-phosphate <=> ADP + D-Fructose 1,6-bisphosphate (R00756, EC 2.7.1.11). Catalysed by 6-phosphofructokinase 1: pfkA (EGY05_17855).
* D-Fructose 1,6-bisphosphate => D-Fructose 6-phosphate. D-Fructose 1,6-bisphosphate + H2O <=> D-Fructose 6-phosphate + Orthophosphate (R00762, EC 3.1.3.11). Catalysed by fructose-1,6-bisphosphatase I: EGY05_15320.
* D-Fructose 1,6-bisphosphate <=> D-Glyceraldehyde 3-phosphate. D-Fructose 1,6-bisphosphate <=> Glycerone phosphate + D-Glyceraldehyde 3-phosphate (R01068, EC 4.1.2.13). Catalysed by fructose-bisphosphate aldolase, class II: fbaA (EGY05_22170).
* D-Glyceraldehyde 3-phosphate <=> Glycerone phosphate (R01015, EC 5.3.1.1). Catalysed by triosephosphate isomerase (TIM): EGY05_04315.
* D-Fructose 1-phosphate <=> Glycerone phosphate + D-Glyceraldehyde (R02568, EC 4.1.2.13). Catalysed by fructose-bisphosphate aldolase, class II: fbaA.
* alpha-D-Glucose <=> D-Fructose (R00878, EC 5.3.1.5). Catalysed by xylose isomerase: xylA (EGY05_13295).
* D-Allose 6-phosphate <=> D-Allulose 6-phosphate (R09030, EC 5.3.1.6). Catalysed by ribose 5-phosphate isomerase B: rpiB (EGY05_21825).
* L-Fucose => L-Fucono-1,5-lactone. L-Fucose + NAD+ <=> L-Fucono-1,5-lactone + NADH + H+ (R08926, EC 1.1.1.122). Catalysed by D-threo-aldose 1-dehydrogenase: EGY05_09370.

[Modules complete in this genome]
* GDP-L-Fuc biosynthesis, GDP-Man => GDP-L-Fuc (M01016)
